A KEGG organism pathway
Organism: Actinomyces lilanjuaniae (Prokaryotes > Bacteria > Actinomycetota > Actinomyces)
Projected from a reference pathway through KEGG orthologs, so not all of it need apply to this organism.
Only part of this genome's gene assignments is listed here.

Reactions:
Thiamin monophosphate => Thiamine. Thiamin monophosphate + H2O <=> Thiamine + Orthophosphate (R02135, EC 3.1.3.100). Catalysed by ribosome biogenesis GTPase / thiamine phosphate phosphatase: rsgA (D5R93_03700).
Thiamin diphosphate => Thiamin monophosphate. Thiamin diphosphate + H2O <=> Thiamin monophosphate + Orthophosphate (R00615, EC 3.6.1.-). Catalysed by ribosome biogenesis GTPase / thiamine phosphate phosphatase: rsgA.
D-Glyceraldehyde 3-phosphate + Pyruvate => 1-Deoxy-D-xylulose 5-phosphate. Pyruvate + D-Glyceraldehyde 3-phosphate <=> 1-Deoxy-D-xylulose 5-phosphate + CO2 (R05636, EC 2.2.1.7). Catalysed by 1-deoxy-D-xylulose-5-phosphate synthase: dxs (D5R93_06085).

The pathway described above: Thiamine metabolism - Actinomyces lilanjuaniae
KEGG pathway alil00730
Class: Metabolism > Metabolism of cofactors and vitamins
